Pathway: Flagellar assembly - Thiomonas arsenitoxydans
KEGG pathway thi02040
Organism: Thiomonas arsenitoxydans (Prokaryotes > Bacteria > Betaproteobacteria > Thiomonas)
The steps and any description are KEGG's general ones. This genome's genes are matched to them by orthology.
Class: Cellular Processes > Cell motility

[Genes]
* THI_1545: putative Flagellar hook-basal body complex protein FliE [K02408]
* THI_1546: putative Flagellar M-ring protein FliF [K02409]
* fliG (THI_1547): Flagellar motor switch protein fliG [K02410]
* THI_1548: putative Flagellar assembly protein fliH [K02411]
* fliI (THI_1549): flagellum-specific ATP synthase [K02412; EC 7.4.2.8]
* THI_1550: putative Flagellar fliJ protein [K02413]
* THI_1551: putative flagellar hook-length control protein FliK [K02414]
* THI_1552: putative Flagellar basal body-associated protein FliL [K02415]
* fliM (THI_1553): Flagellar motor switch [K02416]
* fliN (THI_1554): Flagellar motor switch protein fliN [K02417]
* fliO (THI_1481): flagellar biosynthesis protein, FliO [K02418]
* fliP (THI_1482): Flagellar biosynthetic protein FliP [K02419]
* fliQ (THI_1483): Flagellar biosynthetic protein FliQ [K02420]
* fliR (THI_1484): Flagellar biosynthetic protein FliR [K02421]
* flhA (THI_1486): Flagellar biosynthesis protein flhA [K02400]
* flhB (THI_1485): Flagellar biosynthetic protein FlhB [K02401]
* THI_1530: putative Flagella basal body P-ring formation protein flgA [K02386]
* THI_1529: putative Flagellar basal-body rod protein flgB (Putative proximal rod protein) [K02387]
* flgC (THI_1528): Flagellar basal-body rod protein flgC (Putative proximal rod protein) [K02388]
* THI_1527: putative Basal-body rod modification protein flgD [K02389]
* THI_1526: putative Flagellar basal body FlaE (FlgE) [K02390]
* THI_1525: putative flagellar basal-body rod protein FlgF [K02391]
* flgG (THI_1524): Flagellar basal-body rod protein flgG (Distal rod protein) [K02392]
* THI_1523: putative Flagellar L-ring protein precursor (Basal body L-ring protein) FlgH [K02393]
* flgI (THI_1522): Flagellar P-ring protein precursor (Basal body P-ring protein) [K02394]
* THI_1521: putative Muramidase FlgJ [K02395]
* THI_1519: putative flagellar hook-associated protein FlgK [K02396]
* THI_1518: putative flagellin FlgL [K02397]
* THI_1535: putative flagellin (fla or fliC) [K02406]
* THI_1537: putative Flagellar hook-associated protein 2 (FliD) [K02407]
* THI_1538: putative Flagellar protein FliS [K02422]
* motA (THI_1490): Motility protein A [K02556]
* THI_1540: putative outer membrane OmpA/MotB protein [K02557]
* hypothetical protein (THI_1510): putative exported protein [K02398]
* THI_1511: Putative flagella synthesis protein flgN [K02399]
* rpoD (THI_2092): RNA polymerase sigma factor rpoD (Sigma-70) [K03086]
* fleQ (THI_1543): Flagellar sigma-54 dependent transcriptional activator FleQ [K10941]
* rpoN (THI_3293): sigma N (sigma 54) factor of RNA polymerase [K03092]
* fleR (THI_1544): Response regulator FleR [K10943]
* fliA (THI_1489): RNA polymerase sigma factor for flagellar operon (Sigma-F factor) (Sigma-27) (Sigma-28) [K02405]
